Organism: Daucus carota
Source: MapMan bin assignment (PLAZA 5.0)

Genes assigned to this bin (1):
- DCAR_006900

MapMan bin: Protein translocation > peroxisome > PEX19 insertion system > PEX3-recruiting component PEX16
Identifier: 23.4.2.3
Parent bin: Protein translocation > peroxisome > PEX19 insertion system
